Fatty acid beta-oxidation in Coniophora puteana RWD-64-598 SS2

Class: Lipid metabolism. Proteins placed by automatic annotation (unreviewed entries).

Other members. Genes: CONPUDRAFT_111816 (A0A5M3MAI0), CONPUDRAFT_99772 (A0A5M3MXX6)
